A KEGG organism pathway
Organism: Nomascus leucogenys (northern white-cheeked gibbon) (Eukaryotes > Animals > Mammals > Primates)
Projected from a reference pathway through KEGG orthologs, so not all of it need apply to this organism.

Reactions:
- Phenylpyruvate <=> L-Phenylalanine. L-Phenylalanine + 2-Oxoglutarate <=> Phenylpyruvate + L-Glutamate (R00694, EC 2.6.1.1, 2.6.1.5). Catalysed by tyrosine aminotransferase: TAT (100583147); aspartate aminotransferase, cytoplasmic: GOT1 (100596785), GOT1L1 (100602424); aspartate aminotransferase, mitochondrial: GOT2 (100590519).
- Phenylpyruvate => 2-Hydroxyphenylacetate. Phenylpyruvate + Oxygen <=> 2-Hydroxyphenylacetate + CO2 (R01372, EC 1.13.11.27). Catalysed by 4-hydroxyphenylpyruvate dioxygenase: HPD (100584366).
- Phenylacetaldehyde <=> Phenylacetic acid. Phenylacetaldehyde + NAD+ + H2O <=> Phenylacetic acid + NADH + H+ (R02536, EC 1.2.1.5). Catalysed by aldehyde dehydrogenase (NAD(P)+): 100582304, 100582987, ALDH3A1 (100585710).
- Phenylacetaldehyde <=> Phenylacetic acid. Phenylacetaldehyde + NADP+ + H2O <=> Phenylacetic acid + NADPH + H+ (R02537, EC 1.2.1.5). Catalysed by aldehyde dehydrogenase (NAD(P)+): 100582304, 100582987, ALDH3A1.
- Phenylpyruvate <=> 2-Hydroxy-3-phenylpropenoate (R01378, EC 5.3.2.1). Catalysed by phenylpyruvate tautomerase: MIF (100581032).
- L-Phenylalanine => Phenylpyruvate. L-Phenylalanine + H2O + Oxygen <=> Phenylpyruvate + Ammonia + Hydrogen peroxide (R00689, EC 1.4.3.2). Catalysed by L-amino-acid oxidase: IL4I1 (100588082).
- L-Phenylalanine => Phenethylamine. L-Phenylalanine <=> Phenethylamine + CO2 (R00699, EC 4.1.1.28). Catalysed by aromatic-L-amino-acid/L-tryptophan decarboxylase: DDC (100597933).
- Phenethylamine <=> Phenylacetaldehyde. Phenethylamine + Oxygen + H2O <=> Phenylacetaldehyde + Ammonia + Hydrogen peroxide (R02613, EC 1.4.3.21, 1.4.3.4). Catalysed by monoamine oxidase: MAOA (100589976), MAOB (100590311); primary-amine oxidase: 100605185, AOC2 (100606201), 115833595.
- L-Phenylalanine => L-Tyrosine. Tetrahydrobiopterin + L-Phenylalanine + Oxygen <=> Dihydrobiopterin + L-Tyrosine + H2O (R01795, EC 1.14.16.1). Catalysed by phenylalanine-4-hydroxylase: PAH (100596095).

Compounds on the reference map, across all species:
Pyruvate; Acetyl-CoA; Succinate; L-Phenylalanine; L-Tyrosine; Acetaldehyde; Succinyl-CoA; Fumarate; Phenylpyruvate; trans-Cinnamate; Benzoyl-CoA; Phenylacetyl-CoA; 2-Hydroxy-2,4-pentadienoate; Phenylacetaldehyde; 4-Hydroxyphenylacetate; 3-(2-Hydroxyphenyl)propanoate; trans-2-Hydroxycinnamate; alpha-Oxo-benzeneacetic acid; 3-Oxoadipyl-CoA; D-Phenylalanine; 2-Phenylacetamide; 2-Hydroxy-3-phenylpropenoate; N-Acetyl-L-phenylalanine; 4-Hydroxy-2-oxopentanoate; 3-(2,3-Dihydroxyphenyl)propanoate; Phenylacetylglutamine; 2-Hydroxy-6-oxonona-2,4-diene-1,9-dioate; Phenethylamine; 3-Hydroxyphenylacetate; Phenylacetylglycine; Phenyllactate; Phenylpropanoate; 2-Hydroxyphenylacetate; Phenylethyl alcohol; 2,6-Dihydroxyphenylacetate; Phenylacetic acid; 3-(3-Hydroxyphenyl)propanoic acid; cis-3-(Carboxy-ethyl)-3,5-cyclo-hexadiene-1,2-diol; trans-3-Hydroxycinnamate; cis-3-(3-Carboxyethenyl)-3,5-cyclohexadiene-1,2-diol; trans-2,3-Dihydroxycinnamate; 2-Hydroxy-6-ketononatrienedioate; 5-Carboxy-2-pentenoyl-CoA; (3S)-3-Hydroxyadipyl-CoA; Phenylglyoxylyl-CoA; 3-Oxo-5,6-dehydrosuberyl-CoA; 3-Oxo-5,6-dehydrosuberyl-CoA semialdehyde; 2-Oxepin-2(3H)-ylideneacetyl-CoA; 2-(1,2-Epoxy-1,2-dihydrophenyl)acetyl-CoA; Polyporic acid; Ascocorynin

Name of this pathway: Phenylalanine metabolism - Nomascus leucogenys (northern white-cheeked gibbon)
KEGG pathway nle00360
Class: Metabolism > Amino acid metabolism

Related pathways:
- Glycolysis / Gluconeogenesis; Citrate cycle (TCA cycle); Tyrosine metabolism; Phenylalanine, tyrosine and tryptophan biosynthesis
